Organism: Regulus satrapa. Proteins placed by automatic annotation (unreviewed entries).

Sub-pathway: (R)-lactate from methylglyoxal
Step 1 of 2: lactoylglutathione lyase (EC 4.4.1.5). Genes: Glo1 (REGSAT_R09637, A0A7K4XFL5)
  (R)-S-lactoylglutathione = methylglyoxal + glutathione [RHEA:19069]

Pathway: methylglyoxal degradation (secondary metabolite metabolism) in Regulus satrapa.
